Protein biosynthesis > ribosome biogenesis > large ribosomal subunit (LSU) > LSU processome > pre-60S ribosomal subunit nuclear assembly > PES-BOP1-WDR12 (PeBoW) complex
Carica papaya, MapMan bin assignment (PLAZA 5.0)

Identifier: 17.1.2.2.1.10
Parent bin: Protein biosynthesis > ribosome biogenesis > large ribosomal subunit (LSU) > LSU processome > pre-60S ribosomal subunit nuclear assembly
Child terms with annotated genes: Protein biosynthesis > ribosome biogenesis > large ribosomal subunit (LSU) > LSU processome > pre-60S ribosomal subunit nuclear assembly > PES-BOP1-WDR12 (PeBoW) complex > component PES (1); Protein biosynthesis > ribosome biogenesis > large ribosomal subunit (LSU) > LSU processome > pre-60S ribosomal subunit nuclear assembly > PES-BOP1-WDR12 (PeBoW) complex > component BOP1 (2); Protein biosynthesis > ribosome biogenesis > large ribosomal subunit (LSU) > LSU processome > pre-60S ribosomal subunit nuclear assembly > PES-BOP1-WDR12 (PeBoW) complex > component WDR12 (1)

Protein biosynthesis > ribosome biogenesis > large ribosomal subunit (LSU) > LSU processome > pre-60S ribosomal subunit nuclear assembly > PES-BOP1-WDR12 (PeBoW) complex > component PES (1):
Cpa.g.sc108.65

Protein biosynthesis > ribosome biogenesis > large ribosomal subunit (LSU) > LSU processome > pre-60S ribosomal subunit nuclear assembly > PES-BOP1-WDR12 (PeBoW) complex > component BOP1 (2):
- Cpa.g.sc5814.1
- Cpa.g.sc612.1

Protein biosynthesis > ribosome biogenesis > large ribosomal subunit (LSU) > LSU processome > pre-60S ribosomal subunit nuclear assembly > PES-BOP1-WDR12 (PeBoW) complex > component WDR12 (1):
- Cpa.g.sc14.169
